Heme A biosynthesis in Limimaricola cinnabarinus

Class: Porphyrin-containing compound metabolism. Proteins placed by automatic annotation (unreviewed entries).

Sub-pathway: heme A from heme O
Step 1 of 1: heme a synthase (EC 1.17.99.9). Genes: ctaA (CJ301_01195, A0A2G1MK54)
  Fe(II)-heme o + 2 A + H2O = Fe(II)-heme a + 2 AH2 [RHEA:63388]
